L-isoleucine biosynthesis in Streptomyces taklimakanensis

Class: Amino-acid biosynthesis. Proteins placed by automatic annotation (unreviewed entries).

Sub-pathway: 2-oxobutanoate from pyruvate
Step 1 of 3: (R)-citramalate synthase (EC 2.3.3.21). Genes: F0L17_18900 (A0A6G2BFX9)
  pyruvate + acetyl-CoA + H2O = (3R)-citramalate + CoA + H(+) [RHEA:19045]

Sub-pathway: L-isoleucine from 2-oxobutanoate
Step 1 of 4: acetolactate synthase (EC 2.2.1.6). Genes: F0L17_18855 (A0A6G2BFT0), ilvN (F0L17_18860, A0A6G2BGW6)
  2 pyruvate + H(+) = (2S)-2-acetolactate + CO2 [RHEA:25249]
Step 2 of 4: ketol-acid reductoisomerase (NADP(+)) (EC 1.1.1.86); ketol-acid reductoisomerase [NAD(P)(+)] (EC 1.1.1.383). Genes: ilvC (F0L17_18865, A0A6G2BGF7)
  (2R)-2,3-dihydroxy-3-methylbutanoate + NADP(+) = (2S)-2-acetolactate + NADPH + H(+) [RHEA:22068]
  (2R,3R)-2,3-dihydroxy-3-methylpentanoate + NADP(+) = (S)-2-ethyl-2-hydroxy-3-oxobutanoate + NADPH + H(+) [RHEA:13493]
Step 3 of 4: dihydroxy-acid dehydratase (EC 4.2.1.9). Genes: ilvD (F0L17_15100, A0A6G2BDQ6)
  (2R)-2,3-dihydroxy-3-methylbutanoate = 3-methyl-2-oxobutanoate + H2O [RHEA:24809]
  (2R,3R)-2,3-dihydroxy-3-methylpentanoate = (S)-3-methyl-2-oxopentanoate + H2O [RHEA:27694]
Step 4 of 4: branched-chain-amino-acid transaminase (EC 2.6.1.42). Genes: F0L17_18895 (A0A6G2BGF2)
  L-leucine + 2-oxoglutarate = 4-methyl-2-oxopentanoate + L-glutamate [RHEA:18321]
  L-valine + 2-oxoglutarate = 3-methyl-2-oxobutanoate + L-glutamate [RHEA:24813]
  L-isoleucine + 2-oxoglutarate = (S)-3-methyl-2-oxopentanoate + L-glutamate [RHEA:24801]
